Spermidine biosynthesis in Pantoea rodasii

Class: Amine and polyamine biosynthesis. Proteins placed by automatic annotation (unreviewed entries).

Sub-pathway: spermidine from putrescine
Step 1 of 1: spermidine synthase (EC 2.5.1.16). Genes: speE (PRCB_27010, A0A2M9W5G5)
  S-adenosyl 3-(methylsulfanyl)propylamine + putrescine = S-methyl-5'-thioadenosine + spermidine + H(+) [RHEA:12721]
